Protoheme biosynthesis in Photobacterium lipolyticum

Class: Porphyrin-containing compound metabolism. Proteins placed by automatic annotation (unreviewed entries).

Sub-pathway: protoheme from protoporphyrin-IX
Step 1 of 1: protoporphyrin ferrochelatase (EC 4.98.1.1); coproporphyrin ferrochelatase (EC 4.99.1.9). Genes: hemH (C9I89_01950, A0A2T3N4U8)
  heme b + 2 H(+) = protoporphyrin IX + Fe(2+) [RHEA:22584]
  Fe-coproporphyrin III + 2 H(+) = coproporphyrin III + Fe(2+) [RHEA:49572]

Not placed at a step:
Other members. Genes: C9I89_18180 (A0A2T3MU19)
